L-tyrosine biosynthesis in Psychromonas ingrahamii 37

Class: Amino-acid biosynthesis. Proteins placed by automatic annotation (unreviewed entries).

Other members. Genes: Ping_0287 (A1SRN8)
